Organism: Streptomyces ferrugineus. Proteins placed by automatic annotation (unreviewed entries).

Other members. Genes: IM697_09470 (A0A7M2SQD2)

Pathway: L-arabinan degradation (glycan metabolism) in Streptomyces ferrugineus.
